One subsystem of Gut microbiome atlas model msp_0550, a genome-scale metabolic model of unclassified Lachnospiraceae (metagenomic species pangenome msp_0550): 9 reactions.
The model file names no subsystems; reactions are grouped by the subsystem or pathway that their identifiers have in BiGG, VMH, KEGG or MetaCyc, so a group may be only a fragment of its pathway.

- H2O + 6-Phosphosucrose → D-glucose-6-phosphate + D-Fructose in the cytosol. Sucrose 6-phosphate fructohydrolase (EC 3.2.1.26), no gene assigned.
- Phosphate + H+ + Starch ⇌ Glucose-1-phosphate + Amylose in the cytosol. 1,4-alpha-D-Glucan:orthophosphate alpha-D-glucosyltransferase (EC 2.4.1.1), no gene assigned.
- ATP + Glucose-1-phosphate ⇌ PPi + ADPglucose in the cytosol. ATP:alpha-D-glucose-1-phosphate adenyltransferase (EC 2.7.7.27), no gene assigned.
- H2O + Cyclomaltodextrin → Maltodextrin in the cytosol. Cyclomaltodextrin dextrin-hydrolase (decyclizing) (EC 3.2.1.54), no gene assigned.
- Starch → 4 D-Glucose + Maltose in the cytosol. 1,4-alpha-D-Glucan maltohydrolase (EC 3.2.1.2), no gene assigned.
- Maltose + Amylotriose ⇌ D-Glucose + Maltotetraose in the cytosol. Amylomaltase (maltotriose) (EC 2.4.1.25), no gene assigned.
- Maltose + Maltotetraose ⇌ D-Glucose + Maltopentaose in the cytosol. Amylomaltase (maltotetraose) (EC 2.4.1.25), no gene assigned.
- Maltose + Maltopentaose ⇌ D-Glucose + Maltohexaose in the cytosol. Amylomaltase (maltopentaose) (EC 2.4.1.25), no gene assigned.
- H2O + Maltose → 2 D-Glucose in the cytosol. alpha-D-Glucoside glucohydrolase (EC 3.2.1.20), no gene assigned.

Subsystem: Starch and sucrose metabolism